One subsystem of EMBL GEMs Paraglaciecola arctica BSs20135, a genome-scale metabolic model of Paraglaciecola arctica BSs20135: 6 reactions and 3 genes.
The model file names no subsystems; reactions are grouped by the subsystem or pathway that their identifiers have in BiGG, VMH, KEGG or MetaCyc, so a group may be only a fragment of its pathway.

- O2 + Catechol -> 2 H+ + Cis,cis-Muconate in the cytosol. Catechol 1,2-dioxygenase; (EC 1.13.11.1), no gene assigned.
- H+ + Cis,cis-Muconate <-> Mucolactone in the cytosol. Muconate cycloisomerase (EC 5.5.1.1), encoded by WP_007619239.1.
- Mucolactone <-> 5-Oxo-4,5-dihydrofuran-2-acetate in the cytosol. Mucolactone isomerase (EC 5.3.3.4), no gene assigned.
- H2O + 5-Oxo-4,5-dihydrofuran-2-acetate -> H+ + 3-Oxoadipate in the cytosol. 3-oxoadipate enol-lactone hydrolase (EC 3.1.1.24), encoded by WP_007617410.1 or WP_007620628.1.
- Succinyl-CoA + 3-Oxoadipate -> 3-Oxoadipyl-CoA + Succinate in the cytosol. 3-oxoadipate CoA-transferase (EC 2.8.3.6), no gene assigned.
- 3-Dehydroshikimate -> H2O + 3,4-Dihydroxybenzoate in the cytosol. Dehydroshikimate dehydratase (EC 4.2.1.118), no gene assigned.

Subsystem: Aromatic Compounds Degradation, B Ketoadipate pathway